Organism: Sesamum indicum
Source: PlantRegMap
Method: promoter scan with the factor's binding motif, no further support

Genes with the motif in their promoter (1330):
LOC105155175, LOC105155179, LOC105155183, LOC105155193, LOC105155200, LOC105155204, LOC105155210, LOC105155216, LOC105155235, LOC105155242, LOC105155244, LOC105155313, LOC105155322, LOC105155337, LOC105155350, LOC105155437, LOC105155458, LOC105155511, LOC105155583, LOC105155605, LOC105155607, LOC105155649, LOC105155675, LOC105155701, LOC105155719,
LOC105155720, LOC105155723, LOC105155727, LOC105155758, LOC105155762, LOC105155791, LOC105155801, LOC105155805, LOC105155808, LOC105155814, LOC105155835, LOC105155844, LOC105155846, LOC105155866, LOC105155905, LOC105155936, LOC105155976, LOC105155978, LOC105155981, LOC105155996, LOC105155997, LOC105156023, LOC105156032, LOC105156069, LOC105156084,
LOC105156086, LOC105156093, LOC105156100, LOC105156110, LOC105156125, LOC105156127, LOC105156139, LOC105156141, LOC105156153, LOC105156178, LOC105156179, LOC105156214, LOC105156252, LOC105156253, LOC105156262, LOC105156300, LOC105156333, LOC105156384, LOC105156482, LOC105156499, LOC105156558, LOC105156568, LOC105156578, LOC105156587, LOC105156593,
LOC105156620, LOC105156686, LOC105156704, LOC105156718, LOC105156737, LOC105156748, LOC105156766, LOC105156777, LOC105156780, LOC105156834, LOC105156859, LOC105156873, LOC105156884, LOC105156911, LOC105156916, LOC105156939, LOC105156949, LOC105156956, LOC105156989, LOC105156995, LOC105156996, LOC105156997, LOC105157003, LOC105157018, LOC105157045,
LOC105157048, LOC105157055, LOC105157078, LOC105157087, LOC105157125, LOC105157153, LOC105157207, LOC105157268, LOC105157282, LOC105157309, LOC105157310, LOC105157335, LOC105157350, LOC105157355, LOC105157356, LOC105157357, LOC105157365, LOC105157387, LOC105157396, LOC105157401, LOC105157408, LOC105157412, LOC105157415, LOC105157416, LOC105157422,
LOC105157458, LOC105157461, LOC105157526, LOC105157551, LOC105157566, LOC105157576, LOC105157578, LOC105157601, LOC105157605, LOC105157614, LOC105157668, LOC105157673, LOC105157694, LOC105157714, LOC105157727, LOC105157728, LOC105157778, LOC105157789, LOC105157817, LOC105157826, LOC105157831, LOC105157851, LOC105157852, LOC105157857, LOC105157890,
LOC105157915, LOC105157919, LOC105157928, LOC105157943, LOC105157986, LOC105158001, LOC105158027, LOC105158046, LOC105158060, LOC105158087, LOC105158092, LOC105158132, LOC105158197, LOC105158208, LOC105158229, LOC105158230, LOC105158248, LOC105158272, LOC105158278, LOC105158279, LOC105158299, LOC105158312, LOC105158313, LOC105158340, LOC105158365,
LOC105158383, LOC105158405, LOC105158422, LOC105158433, LOC105158440, LOC105158442, LOC105158497, LOC105158500, LOC105158516, LOC105158549, LOC105158575, LOC105158576, LOC105158628, LOC105158638, LOC105158654, LOC105158679, LOC105158683, LOC105158711, LOC105158719, LOC105158728, LOC105158737, LOC105158738, LOC105158739, LOC105158771, LOC105158787,
LOC105158788, LOC105158797, LOC105158815, LOC105158822, LOC105158836, LOC105158837, LOC105158852, LOC105158873, LOC105158977, LOC105158988, LOC105158996, LOC105158997, LOC105159020, LOC105159023, LOC105159025, LOC105159026, LOC105159027, LOC105159049, LOC105159080, LOC105159107, LOC105159174, LOC105159204, LOC105159209, LOC105159216, LOC105159234,
LOC105159255, LOC105159265, LOC105159296, LOC105159421, LOC105159433, LOC105159447, LOC105159540, LOC105159541, LOC105159611, LOC105159633, LOC105159641, LOC105159652, LOC105159662, LOC105159680, LOC105159713, LOC105159730, LOC105159735, LOC105159737, LOC105159758, LOC105159759, LOC105159763, LOC105159787, LOC105159790, LOC105159820, LOC105159853,
LOC105159860, LOC105159877, LOC105159898, LOC105159998, LOC105160022, LOC105160025, LOC105160028, LOC105160034, LOC105160048, LOC105160103, LOC105160142, LOC105160160, LOC105160179, LOC105160207, LOC105160225, LOC105160239, LOC105160252, LOC105160256, LOC105160269, LOC105160280, LOC105160308, LOC105160318, LOC105160338, LOC105160386, LOC105160446,
LOC105160469, LOC105160508, LOC105160603, LOC105160644, LOC105160670, LOC105160689, LOC105160694, LOC105160729, LOC105160749, LOC105160756, LOC105160764, LOC105160790, LOC105160865, LOC105160868, LOC105160968, LOC105160985, LOC105161049, LOC105161057, LOC105161062, LOC105161075, LOC105161085, LOC105161089, LOC105161111, LOC105161131, LOC105161142,
LOC105161145, LOC105161147, LOC105161159, LOC105161167, LOC105161202, LOC105161211, LOC105161265, LOC105161288, LOC105161333, LOC105161359, LOC105161373, LOC105161394, LOC105161429, LOC105161449, LOC105161475, LOC105161492, LOC105161499, LOC105161515, LOC105161571, LOC105161615, LOC105161650, LOC105161706, LOC105161707, LOC105161729, LOC105161763,
LOC105161768, LOC105161799, LOC105161802, LOC105161808, LOC105161818, LOC105161822, LOC105161824, LOC105161838, LOC105161896, LOC105161920, LOC105161936, LOC105161954, LOC105162005, LOC105162008, LOC105162022, LOC105162043, LOC105162050, LOC105162138, LOC105162148, LOC105162169, LOC105162177, LOC105162193, LOC105162195, LOC105162203, LOC105162215,
LOC105162235, LOC105162238, LOC105162257, LOC105162275, LOC105162286, LOC105162295, LOC105162297, LOC105162298, LOC105162299, LOC105162342, LOC105162386, LOC105162396, LOC105162423, LOC105162437, LOC105162440, LOC105162467, LOC105162469, LOC105162471, LOC105162494, LOC105162495, LOC105162507, LOC105162527, LOC105162541, LOC105162548, LOC105162562,
LOC105162571, LOC105162635, LOC105162636, LOC105162645, LOC105162650, LOC105162662, LOC105162711, LOC105162753, LOC105162759, LOC105162824, LOC105162864, LOC105162898, LOC105162901, LOC105162935, LOC105162957, LOC105162973, LOC105162988, LOC105163016, LOC105163023, LOC105163034, LOC105163035, LOC105163078, LOC105163083, LOC105163134, LOC105163138,
LOC105163161, LOC105163204, LOC105163205, LOC105163209, LOC105163238, LOC105163240, LOC105163246, LOC105163249, LOC105163251, LOC105163252, LOC105163255, LOC105163275, LOC105163293, LOC105163296, LOC105163361, LOC105163379, LOC105163406, LOC105163419, LOC105163433, LOC105163443, LOC105163475, LOC105163485, LOC105163519, LOC105163539, LOC105163556,
LOC105163574, LOC105163587, LOC105163635, LOC105163671, LOC105163704, LOC105163707, LOC105163729, LOC105163739, LOC105163756, LOC105163767, LOC105163769, LOC105163810, LOC105163812, LOC105163820, LOC105163825, LOC105163832, LOC105163872, LOC105163883, LOC105163904, LOC105163918, LOC105163925, LOC105163947, LOC105163963, LOC105163986, LOC105163999,
LOC105164010, LOC105164013, LOC105164037, LOC105164066, LOC105164236, LOC105164237, LOC105164288, LOC105164333, LOC105164347, LOC105164352, LOC105164366, LOC105164368, LOC105164393, LOC105164430, LOC105164461, LOC105164467, LOC105164471, LOC105164509, LOC105164511, LOC105164512, LOC105164521, LOC105164531, LOC105164570, LOC105164586, LOC105164601,
LOC105164610, LOC105164612, LOC105164672, LOC105164706, LOC105164710, LOC105164711, LOC105164712, LOC105164726, LOC105164729, LOC105164740, LOC105164757, LOC105164763, LOC105164764, LOC105164793, LOC105164794, LOC105164805, LOC105164850, LOC105164853, LOC105164890, LOC105164910, LOC105164929, LOC105164942, LOC105164946, LOC105164985, LOC105165000,
LOC105165024, LOC105165033, LOC105165036, LOC105165069, LOC105165082, LOC105165142, LOC105165148, LOC105165155, LOC105165163, LOC105165222, LOC105165250, LOC105165258, LOC105165273, LOC105165274, LOC105165315, LOC105165338, LOC105165356, LOC105165367, LOC105165368, LOC105165381, LOC105165384, LOC105165403, LOC105165432, LOC105165435, LOC105165460,
LOC105165461, LOC105165462, LOC105165468, LOC105165492, LOC105165502, LOC105165519, LOC105165538, LOC105165583, LOC105165643, LOC105165654, LOC105165679, LOC105165682, LOC105165705, LOC105165732, LOC105165736, LOC105165810, LOC105165812, LOC105165813, LOC105165818, LOC105165838, LOC105165864, LOC105165873, LOC105165909, LOC105165938, LOC105165962,
LOC105165969, LOC105165976, LOC105166027, LOC105166028, LOC105166041, LOC105166070, LOC105166085, LOC105166140, LOC105166158, LOC105166170, LOC105166177, LOC105166233, LOC105166238, LOC105166251, LOC105166253, LOC105166269, LOC105166296, LOC105166334, LOC105166345, LOC105166360, LOC105166395, LOC105166416, LOC105166426, LOC105166436, LOC105166443,
LOC105166454, LOC105166479, LOC105166484, LOC105166491, LOC105166575, LOC105166590, LOC105166593, LOC105166601, LOC105166611, LOC105166652, LOC105166679, LOC105166681, LOC105166688, LOC105166696, LOC105166701, LOC105166709, LOC105166730, LOC105166747, LOC105166793, LOC105166852, LOC105166864, LOC105166888, LOC105166938, LOC105166969, LOC105166971,
LOC105167030, LOC105167036, LOC105167054, LOC105167077, LOC105167129, LOC105167136, LOC105167174, LOC105167191, LOC105167192, LOC105167195, LOC105167196, LOC105167197, LOC105167214, LOC105167219, LOC105167227, LOC105167232, LOC105167252, LOC105167265, LOC105167273, LOC105167282, LOC105167305, LOC105167314, LOC105167321, LOC105167335, LOC105167362,
LOC105167363, LOC105167375, LOC105167387, LOC105167389, LOC105167390, LOC105167414, LOC105167442, LOC105167446, LOC105167456, LOC105167499, LOC105167504, LOC105167512, LOC105167514, LOC105167534, LOC105167548, LOC105167579, LOC105167587, LOC105167621, LOC105167634, LOC105167642, LOC105167651, LOC105167677, LOC105167687, LOC105167713, LOC105167714,
LOC105167731, LOC105167746, LOC105167750, LOC105167758, LOC105167787, LOC105167802, LOC105167849, LOC105167857, LOC105167901, LOC105167957, LOC105168016, LOC105168020, LOC105168024, LOC105168026, LOC105168031, LOC105168051, LOC105168052, LOC105168067, LOC105168085, LOC105168155, LOC105168175, LOC105168205, LOC105168216, LOC105168250, LOC105168258,
LOC105168264, LOC105168276, LOC105168281, LOC105168300, LOC105168301, LOC105168305, LOC105168321, LOC105168329, LOC105168340, LOC105168435, LOC105168465, LOC105168493, LOC105168499, LOC105168522, LOC105168530, LOC105168595, LOC105168602, LOC105168605, LOC105168625, LOC105168627, LOC105168737, LOC105168739, LOC105168784, LOC105168831, LOC105168833,
LOC105168849, LOC105168871, LOC105168890, LOC105168910, LOC105168930, LOC105168941, LOC105168947, LOC105168997, LOC105169004, LOC105169005, LOC105169077, LOC105169090, LOC105169097, LOC105169110, LOC105169132, LOC105169144, LOC105169155, LOC105169189, LOC105169207, LOC105169219, LOC105169278, LOC105169302, LOC105169351, LOC105169389, LOC105169397,
LOC105169400, LOC105169442, LOC105169508, LOC105169510, LOC105169539, LOC105169569, LOC105169592, LOC105169632, LOC105169633, LOC105169640, LOC105169652, LOC105169659, LOC105169664, LOC105169670, LOC105169709, LOC105169721, LOC105169726, LOC105169763, LOC105169778, LOC105169779, LOC105169839, LOC105169842, LOC105169849, LOC105169850, LOC105169853,
LOC105169952, LOC105169954, LOC105169961, LOC105169984, LOC105169986, LOC105170009, LOC105170016, LOC105170038, LOC105170057, LOC105170064, LOC105170071, LOC105170100, LOC105170106, LOC105170130, LOC105170152, LOC105170154, LOC105170170, LOC105170179, LOC105170196, LOC105170241, LOC105170242, LOC105170256, LOC105170273, LOC105170283, LOC105170287,
LOC105170295, LOC105170320, LOC105170322, LOC105170333, LOC105170348, LOC105170385, LOC105170466, LOC105170468, LOC105170472, LOC105170481, LOC105170484, LOC105170490, LOC105170493, LOC105170527, LOC105170533, LOC105170548, LOC105170552, LOC105170565, LOC105170652, LOC105170669, LOC105170691, LOC105170694, LOC105170708, LOC105170715, LOC105170728,
LOC105170730, LOC105170744, LOC105170794, LOC105170808, LOC105170813, LOC105170833, LOC105170839, LOC105170848, LOC105170881, LOC105170891, LOC105170902, LOC105170909, LOC105170915, LOC105170962, LOC105170970, LOC105171007, LOC105171026, LOC105171122, LOC105171125, LOC105171130, LOC105171136, LOC105171144, LOC105171147, LOC105171170, LOC105171186,
LOC105171219, LOC105171241, LOC105171242, LOC105171243, LOC105171244, LOC105171254, LOC105171255, LOC105171262, LOC105171279, LOC105171297, LOC105171304, LOC105171318, LOC105171404, LOC105171470, LOC105171479, LOC105171480, LOC105171516, LOC105171525, LOC105171541, LOC105171577, LOC105171622, LOC105171638, LOC105171744, LOC105171810, LOC105171824,
LOC105171831, LOC105171842, LOC105171850, LOC105171851, LOC105171859, LOC105171865, LOC105171897, LOC105171904, LOC105171952, LOC105171959, LOC105171966, LOC105171984, LOC105172032, LOC105172045, LOC105172074, LOC105172107, LOC105172134, LOC105172144, LOC105172155, LOC105172175, LOC105172207, LOC105172219, LOC105172269, LOC105172279, LOC105172291,
LOC105172362, LOC105172370, LOC105172426, LOC105172436, LOC105172448, LOC105172478, LOC105172486, LOC105172491, LOC105172502, LOC105172505, LOC105172506, LOC105172509, LOC105172511, LOC105172538, LOC105172541, LOC105172544, LOC105172590, LOC105172591, LOC105172592, LOC105172597, LOC105172627, LOC105172645, LOC105172647, LOC105172659, LOC105172670,
LOC105172678, LOC105172688, LOC105172694, LOC105172707, LOC105172715, LOC105172716, LOC105172725, LOC105172732, LOC105172734, LOC105172743, LOC105172751, LOC105172800, LOC105172820, LOC105172827, LOC105172831, LOC105172840, LOC105172841, LOC105172857, LOC105172866, LOC105172877, LOC105172899, LOC105172947, LOC105172955, LOC105172965, LOC105172974,
LOC105172977, LOC105172985, LOC105173019, LOC105173051, LOC105173057, LOC105173079, LOC105173086, LOC105173106, LOC105173109, LOC105173120, LOC105173121, LOC105173122, LOC105173131, LOC105173144, LOC105173205, LOC105173216, LOC105173225, LOC105173250, LOC105173278, LOC105173288, LOC105173292, LOC105173296, LOC105173326, LOC105173366, LOC105173395,
LOC105173403, LOC105173410, LOC105173515, LOC105173518, LOC105173537, LOC105173563, LOC105173569, LOC105173634, LOC105173688, LOC105173791, LOC105173792, LOC105173799, LOC105173805, LOC105173817, LOC105173833, LOC105173899, LOC105173937, LOC105173941, LOC105173950, LOC105174063, LOC105174064, LOC105174096, LOC105174099, LOC105174127, LOC105174151,
LOC105174157, LOC105174187, LOC105174209, LOC105174265, LOC105174266, LOC105174283, LOC105174395, LOC105174400, LOC105174428, LOC105174430, LOC105174431, LOC105174445, LOC105174456, LOC105174466, LOC105174486, LOC105174491, LOC105174492, LOC105174500, LOC105174502, LOC105174538, LOC105174560, LOC105174570, LOC105174571, LOC105174588, LOC105174596,
LOC105174605, LOC105174610, LOC105174617, LOC105174635, LOC105174681, LOC105174683, LOC105174746, LOC105174752, LOC105174759, LOC105174763, LOC105174781, LOC105174822, LOC105174829, LOC105174855, LOC105174865, LOC105174869, LOC105174870, LOC105174886, LOC105174904, LOC105174905, LOC105174913, LOC105174917, LOC105174922, LOC105174939, LOC105174949,
LOC105174951, LOC105174961, LOC105174962, LOC105174963, LOC105174991, LOC105175027, LOC105175028, LOC105175066, LOC105175095, LOC105175102, LOC105175128, LOC105175132, LOC105175151, LOC105175154, LOC105175189, LOC105175190, LOC105175227, LOC105175241, LOC105175259, LOC105175264, LOC105175272, LOC105175283, LOC105175288, LOC105175311, LOC105175316,
LOC105175328, LOC105175329, LOC105175338, LOC105175357, LOC105175361, LOC105175379, LOC105175397, LOC105175400, LOC105175401, LOC105175402, LOC105175409, LOC105175411, LOC105175449, LOC105175456, LOC105175458, LOC105175475, LOC105175495, LOC105175499, LOC105175513, LOC105175516, LOC105175522, LOC105175553, LOC105175561, LOC105175563, LOC105175581,
LOC105175584, LOC105175638, LOC105175674, LOC105175690, LOC105175722, LOC105175740, LOC105175748, LOC105175774, LOC105175783, LOC105175810, LOC105175816, LOC105175898, LOC105175899, LOC105175921, LOC105175961, LOC105175968, LOC105175977, LOC105176001, LOC105176002, LOC105176004, LOC105176059, LOC105176101, LOC105176103, LOC105176124, LOC105176160,
LOC105176164, LOC105176181, LOC105176215, LOC105176237, LOC105176248, LOC105176272, LOC105176357, LOC105176395, LOC105176478, LOC105176515, LOC105176518, LOC105176528, LOC105176565, LOC105176574, LOC105176597, LOC105176598, LOC105176613, LOC105176677, LOC105176683, LOC105176688, LOC105176692, LOC105176710, LOC105176711, LOC105176735, LOC105176740,
LOC105176742, LOC105176745, LOC105176746, LOC105176809, LOC105176811, LOC105176812, LOC105176814, LOC105176845, LOC105176873, LOC105176877, LOC105176902, LOC105176926, LOC105176955, LOC105176961, LOC105176972, LOC105176992, LOC105177010, LOC105177034, LOC105177055, LOC105177083, LOC105177093, LOC105177111, LOC105177133, LOC105177134, LOC105177146,
LOC105177161, LOC105177164, LOC105177186, LOC105177202, LOC105177205, LOC105177208, LOC105177210, LOC105177213, LOC105177305, LOC105177309, LOC105177314, LOC105177339, LOC105177360, LOC105177387, LOC105177399, LOC105177424, LOC105177435, LOC105177441, LOC105177486, LOC105177489, LOC105177498, LOC105177505, LOC105177514, LOC105177520, LOC105177538,
LOC105177589, LOC105177590, LOC105177603, LOC105177604, LOC105177636, LOC105177643, LOC105177644, LOC105177649, LOC105177652, LOC105177712, LOC105177713, LOC105177754, LOC105177782, LOC105177784, LOC105177805, LOC105177808, LOC105177821, LOC105177830, LOC105177841, LOC105177858, LOC105177861, LOC105177879, LOC105177915, LOC105177950, LOC105177951,
LOC105177953, LOC105177966, LOC105177967, LOC105178027, LOC105178031, LOC105178032, LOC105178039, LOC105178063, LOC105178075, LOC105178088, LOC105178154, LOC105178164, LOC105178166, LOC105178220, LOC105178226, LOC105178235, LOC105178258, LOC105178259, LOC105178260, LOC105178292, LOC105178315, LOC105178329, LOC105178330, LOC105178332, LOC105178337,
LOC105178342, LOC105178357, LOC105178365, LOC105178368, LOC105178371, LOC105178401, LOC105178419, LOC105178455, LOC105178491, LOC105178494, LOC105178560, LOC105178583, LOC105178618, LOC105178619, LOC105178622, LOC105178652, LOC105178663, LOC105178717, LOC105178722, LOC105178777, LOC105178840, LOC105178872, LOC105178902, LOC105178934, LOC105178940,
LOC105178947, LOC105178989, LOC105178999, LOC105179051, LOC105179078, LOC105179081, LOC105179101, LOC105179119, LOC105179131, LOC105179136, LOC105179137, LOC105179203, LOC105179214, LOC105179227, LOC105179233, LOC105179271, LOC105179319, LOC105179361, LOC105179376, LOC105179399, LOC105179413, LOC105179416, LOC105179421, LOC105179434, LOC105179437,
LOC105179471, LOC105179492, LOC105179502, LOC105179515, LOC105179529, LOC105179541, LOC105179544, LOC105179551, LOC105179553, LOC105179561, LOC105179576, LOC105179578, LOC105179587, LOC105179603, LOC105179632, LOC105179660, LOC105179668, LOC105179675, LOC105179703, LOC105179723, LOC105179758, LOC105179813, LOC105179857, LOC105179894, LOC105179908,
LOC105179909, LOC105179920, LOC105179925, LOC105179937, LOC105179983, LOC105179987, LOC105179993, LOC105180040, LOC105180041, LOC105180102, LOC105180123, LOC105180166, LOC105180217, LOC105180221, LOC105180243, LOC105180247, LOC105180251, LOC105180260, LOC105180284, LOC105180341, TRNAA-AGC, TRNAA-CGC, TRNAE-UUC, TRNAG-GCC, TRNAG-UCC,
TRNAL-AAG, TRNAP-CGG, TRNAR-CCG, TRNAR-UCU, TRNAY-GUA

Regulon: LOC105171490 targets
